Organism: Elaeis guineensis
Source: MapMan bin assignment (PLAZA 5.0)

Genes assigned to this bin (6):
p5.00_sc00024_p0003, p5.00_sc00039_p0063, p5.00_sc00053_p0028, p5.00_sc00069_p0139, p5.00_sc00099_p0102, p5.00_sc00104_p0041

MapMan bin: Solute transport > carrier-mediated transport > DMT superfamily > NST-TPT group > nucleotide sugar transporter (UTR1/5)
Identifier: 24.2.1.1.5
Parent bin: Solute transport > carrier-mediated transport > DMT superfamily > NST-TPT group
